LPS core biosynthesis in Tatumella morbirosei

Class: Bacterial outer membrane biogenesis. Proteins placed by automatic annotation (unreviewed entries).

Member: ADP-glyceromanno-heptose 6-epimerase (EC 5.1.3.20). Genes: rfaD (HA49_01415, A0A095TSX9)
  ADP-D-glycero-beta-D-manno-heptose = ADP-L-glycero-beta-D-manno-heptose [RHEA:17577]
Member: D-glycero-beta-D-manno-heptose 1-phosphate adenylyltransferase (EC 2.7.7.70); D-glycero-beta-D-manno-heptose-7-phosphate kinase (EC 2.7.1.167). Genes: hldE (HA49_05595, A0A095UK19)
  D-glycero-beta-D-manno-heptose 1-phosphate + ATP + H(+) = ADP-D-glycero-beta-D-manno-heptose + diphosphate [RHEA:27465]
  D-glycero-beta-D-manno-heptose 7-phosphate + ATP = D-glycero-beta-D-manno-heptose 1,7-bisphosphate + ADP + H(+) [RHEA:27473]
Member: lipid IVA 3-deoxy-D-manno-octulosonic acid transferase (EC 2.4.99.12); (Kdo)-lipid IVA 3-deoxy-D-manno-octulosonic acid transferase (EC 2.4.99.13). Genes: HA49_01465 (A0A095TSY7)
  lipid IVA (E. coli) + CMP-3-deoxy-beta-D-manno-octulosonate = alpha-Kdo-(2->6)-lipid IVA (E. coli) + CMP + H(+) [RHEA:28066]
  alpha-Kdo-(2->6)-lipid IVA (E. coli) + CMP-3-deoxy-beta-D-manno-octulosonate = alpha-Kdo-(2->4)-alpha-Kdo-(2->6)-lipid IVA (E. coli) + CMP + H(+) [RHEA:28062]
